One subsystem of 1756150.10 (emmamglass/ProbioticsAndWomensHealth), a genome-scale metabolic model of Elizabethkingia ursingii: 3 reactions and 1 gene.
The model file names no subsystems; reactions are grouped by the subsystem or pathway that their identifiers have in BiGG, VMH, KEGG or MetaCyc, so a group may be only a fragment of its pathway.

1. (-)-Limonene,NADPH:oxygen oxidoreductase (6-hydroxylating), EC 1.14.13.48
   Limonene + NADPH + O2 + H+ → (-)-trans-Carveol + H2O + NADP  (cytosol)
   Genes: ag:AAC25032

2. Carveol Dehydrogenase, EC 1.1.1.243
   NADP + (-)-trans-Carveol ⇌ Carvol + NADPH + H+  (cytosol)
   Genes: ag:AAC25032

3. (-)-Limonene,NADPH:oxygen oxidoreductase (7-hydroxylating), EC 1.14.13.49
   NADPH + O2 + H+ + Limonene → Perillyl alcohol + H2O + NADP  (cytosol)
   Genes: ag:AAC25032

Subsystem: Monoterpenoid biosynthesis